Organism: Homo sapiens

Predicted complexes listed under this subunit:
- [this subunit], DHX40 [hu.MAP3]

Subunit: EPM2AIP1